# Glycine, serine and threonine metabolism - Mucispirillum schaedleri
KEGG pathway msch00260
Organism: Mucispirillum schaedleri (Prokaryotes > Bacteria > Deferribacterota > Mucispirillum)
Genes are placed on KEGG's reference pathway by orthology. The organism may not use every step.
Class: Metabolism > Amino acid metabolism

[Threonine biosynthesis, aspartate => homoserine => threonine (module M00018, partly present)]
1. L-Aspartate => 4-Phospho-L-aspartate. ATP + L-Aspartate <=> ADP + 4-Phospho-L-aspartate (R00480, EC 2.7.2.4). Catalysed by aspartate kinase: N508_000341.
2. 4-Phospho-L-aspartate => L-Aspartate 4-semialdehyde. L-Aspartate 4-semialdehyde + Orthophosphate + NADP+ <=> 4-Phospho-L-aspartate + NADPH + H+ (R02291, EC 1.2.1.11). Catalysed by aspartate-semialdehyde dehydrogenase: asd (N508_000333).
3. L-Aspartate 4-semialdehyde <=> L-Homoserine. L-Homoserine + NAD+ <=> L-Aspartate 4-semialdehyde + NADH + H+ (R01773, EC 1.1.1.3). Catalysed by homoserine dehydrogenase: hom (N508_000343). Alternatively: L-Homoserine + NADP+ <=> L-Aspartate 4-semialdehyde + NADPH + H+ (R01775, EC 1.1.1.3). Catalysed by homoserine dehydrogenase: hom.
4. L-Homoserine => O-Phospho-L-homoserine. Reaction R01771. No gene is listed for this step.
5. O-Phospho-L-homoserine => L-Threonine. O-Phospho-L-homoserine + H2O <=> L-Threonine + Orthophosphate (R01466, EC 4.2.3.1). Catalysed by threonine synthase: thrC (N508_001310).

[Further reactions]
  Glycine <=> L-Serine. 5,10-Methylenetetrahydrofolate + Glycine + H2O <=> Tetrahydrofolate + L-Serine (R00945, EC 2.1.2.1). Catalysed by glycine hydroxymethyltransferase: glyA (N508_000106).
  L-Serine => Pyruvate. L-Serine <=> Pyruvate + Ammonia (R00220, EC 4.3.1.19). Catalysed by threonine dehydratase: tdcB (N508_001742).
  3-Phospho-D-glycerate <=> 3-Phosphonooxypyruvate. 3-Phospho-D-glycerate + NAD+ <=> 3-Phosphonooxypyruvate + NADH + H+ (R01513, EC 1.1.1.95). Catalysed by D-3-phosphoglycerate dehydrogenase / 2-oxoglutarate reductase: serA (N508_000785).
  Dihydrolipoylprotein => Lipoylprotein. Dihydrolipoylprotein + NAD+ <=> Lipoylprotein + NADH + H+ (R03815, EC 1.8.1.4). Catalysed by dihydrolipoyl dehydrogenase: pdhD (N508_000159).
  L-Allothreonine => L-2-Amino-3-oxobutanoic acid. L-Allothreonine + NADP+ <=> L-2-Amino-3-oxobutanoic acid + NADPH + H+ (R10851, EC 1.1.1.381). Catalysed by 3-hydroxy acid dehydrogenase / malonic semialdehyde reductase: ydfG (N508_001862).
  L-Threonine => 2-Oxobutanoate. L-Threonine <=> 2-Oxobutanoate + Ammonia (R00996, EC 4.3.1.19). Catalysed by threonine dehydratase: tdcB.
  L-Serine => Phosphatidylserine. CDP-diacylglycerol + L-Serine <=> CMP + Phosphatidylserine (R01800, EC 2.7.8.8). Catalysed by CDP-diacylglycerol---serine O-phosphatidyltransferase: N508_001297.
  L-Serine => L-Tryptophan. L-Serine + Indoleglycerol phosphate <=> L-Tryptophan + D-Glyceraldehyde 3-phosphate + H2O (R02722, EC 4.2.1.20). Catalysed by tryptophan synthase beta chain: trpB (N508_000457).
  2-Phospho-D-glycerate <=> 3-Phospho-D-glycerate (R01518, EC 5.4.2.12). Catalysed by 2,3-bisphosphoglycerate-independent phosphoglycerate mutase: gpmI (N508_001838); 2,3-bisphosphoglycerate-independent phosphoglycerate mutase: apgM (N508_000342).
